AMP biosynthesis via de novo pathway in Dyadobacter jiangsuensis

Class: Purine metabolism. Proteins placed by automatic annotation (unreviewed entries).

Sub-pathway: AMP from IMP
Step 1 of 2: adenylosuccinate synthase (EC 6.3.4.4). Genes: purA (CLV60_11813, A0A2P8FMC4), purA (CLV60_11230, A0A2P8FTQ8)
  IMP + L-aspartate + GTP = N(6)-(1,2-dicarboxyethyl)-AMP + GDP + phosphate + 2 H(+) [RHEA:15753]
Step 2 of 2: adenylosuccinate lyase (EC 4.3.2.2). Genes: CLV60_105228 (A0A2P8G613)
  (2S)-2-[5-amino-1-(5-phospho-beta-D-ribosyl)imidazole-4-carboxamido]succinate = 5-amino-1-(5-phospho-beta-D-ribosyl)imidazole-4-carboxamide + fumarate [RHEA:23920]
  N(6)-(1,2-dicarboxyethyl)-AMP = fumarate + AMP [RHEA:16853]
